Organism: Pajaroellobacter abortibovis. Proteins placed by automatic annotation (unreviewed entries).

Member: tRNA-guanosine(34) preQ1 transglycosylase (EC 2.4.2.29). Genes: tgt (BCY86_03300, A0A1L6MW90)
  7-aminomethyl-7-carbaguanine + guanosine(34) in tRNA = 7-aminomethyl-7-carbaguanosine(34) in tRNA + guanine [RHEA:24104]
Member: S-adenosylmethionine:tRNA ribosyltransferase-isomerase (EC 2.4.99.17). Genes: queA (BCY86_03305, A0A1L6MWB5)
  7-aminomethyl-7-carbaguanosine(34) in tRNA + S-adenosyl-L-methionine = epoxyqueuosine(34) in tRNA + adenine + L-methionine + 2 H(+) [RHEA:32155]

Pathway: tRNA-queuosine biosynthesis (trna modification) in Pajaroellobacter abortibovis.
